Organism: Nannospalax galili. Proteins placed by automatic annotation (unreviewed entries).

Sub-pathway: (S)-3-hydroxy-3-methylglutaryl-CoA from 3-isovaleryl-CoA
Step 1 of 3: isovaleryl-CoA dehydrogenase (EC 1.3.8.4); short-chain acyl-CoA dehydrogenase (EC 1.3.8.1). Genes: Ivd (A0A8C6RPB9)
  3-methylbutanoyl-CoA + oxidized [electron-transfer flavoprotein] + H(+) = 3-methylbut-2-enoyl-CoA + reduced [electron-transfer flavoprotein] [RHEA:12276]
  pentanoyl-CoA + oxidized [electron-transfer flavoprotein] + H(+) = (2E)-pentenoyl-CoA + reduced [electron-transfer flavoprotein] [RHEA:43456]
  butanoyl-CoA + oxidized [electron-transfer flavoprotein] + H(+) = (2E)-butenoyl-CoA + reduced [electron-transfer flavoprotein] [RHEA:24004]
  hexanoyl-CoA + oxidized [electron-transfer flavoprotein] + H(+) = (2E)-hexenoyl-CoA + reduced [electron-transfer flavoprotein] [RHEA:43464]
Step 2 of 3: methylcrotonoyl-CoA carboxylase (EC 6.4.1.4). Genes: Mccc2 (A0A8C6QF27)
  3-methylbut-2-enoyl-CoA + hydrogencarbonate + ATP = 3-methyl-(2E)-glutaconyl-CoA + ADP + phosphate + H(+) [RHEA:13589]

Pathway: L-leucine degradation (amino-acid degradation) in Nannospalax galili.
